Organism: Neisseria shayeganii 871. Proteins placed by automatic annotation (unreviewed entries).

Member: anhydro-N-acetylmuramic acid kinase (EC 2.7.1.170). Genes: anmK (HMPREF9371_0806, G4CGR7)
  1,6-anhydro-N-acetyl-beta-muramate + ATP + H2O = N-acetyl-D-muramate 6-phosphate + ADP + H(+) [RHEA:24952]
Member: UDP-N-acetylmuramate L-alanyl-gamma-D-glutamyl-meso-2,6-diaminoheptanedioate ligase (EC 6.3.2.45). Genes: mpl (HMPREF9371_1544, G4CIV5)
  UDP-N-acetyl-alpha-D-muramate + L-alanyl-gamma-D-glutamyl-meso-2,6-diaminopimelate + ATP = UDP-N-acetyl-alpha-D-muramoyl-L-alanyl-gamma-D-glutamyl-meso-2,6-diaminopimelate + ADP + phosphate + H(+) [RHEA:29563]
Other members. Genes: nagZ (HMPREF9371_0522, G4CFY3)

Pathway: peptidoglycan recycling (cell wall biogenesis) in Neisseria shayeganii 871.
